A KEGG organism pathway
Organism: Spirosoma taeanense (Prokaryotes > Bacteria > Bacteroidota > Spirosoma)
Derived from the reference map by orthology, which does not show that the pathway is active here.
Only part of this genome's gene assignments is listed here.

Reaction sequence 1 (genes listed for only part of it):
Step 1: L-Leucine <=> 4-Methyl-2-oxopentanoate. L-Leucine + 2-Oxoglutarate <=> 4-Methyl-2-oxopentanoate + L-Glutamate (R01090, EC 2.6.1.42). Catalysed by branched-chain amino acid aminotransferase: HNV11_16925, HNV11_22605.
Step 2: 4-Methyl-2-oxopentanoate + Enzyme N6-(lipoyl)lysine => [Dihydrolipoyllysine-residue (2-methylpropanoyl)transferase] S-(3-methylbutanoyl)dihydrolipoyllysine. Reaction R07601 then R07602.
Step 3: [Dihydrolipoyllysine-residue (2-methylpropanoyl)transferase] S-(3-methylbutanoyl)dihydrolipoyllysine => 3-Methylbutanoyl-CoA + Enzyme N6-(dihydrolipoyl)lysine. Reaction R04097.
Step 4: Enzyme N6-(dihydrolipoyl)lysine => Enzyme N6-(lipoyl)lysine. Enzyme N6-(dihydrolipoyl)lysine + NAD+ <=> Enzyme N6-(lipoyl)lysine + NADH + H+ (R07618, EC 1.8.1.4). Catalysed by dihydrolipoyl dehydrogenase: lpdA (HNV11_03360), lpdA (HNV11_21285).
Step 5: From the product of step 3: 3-Methylbutanoyl-CoA => 3-Methylcrotonyl-CoA. 3-Methylbutanoyl-CoA + FAD <=> 3-Methylcrotonyl-CoA + FADH2 (R04095, EC 1.3.8.7). Catalysed by acyl-CoA dehydrogenase: HNV11_21645.
Step 6: 3-Methylcrotonyl-CoA => 3-Methylglutaconyl-CoA. ATP + 3-Methylcrotonyl-CoA + HCO3- <=> ADP + Orthophosphate + 3-Methylglutaconyl-CoA (R04138, EC 6.4.1.4). Catalysed by 3-methylcrotonyl-CoA carboxylase beta subunit: HNV11_02055.
Step 7: 3-Methylglutaconyl-CoA <=> (S)-3-Hydroxy-3-methylglutaryl-CoA. Reaction R02085.
Step 8: (S)-3-Hydroxy-3-methylglutaryl-CoA => Acetoacetate. (S)-3-Hydroxy-3-methylglutaryl-CoA <=> Acetyl-CoA + Acetoacetate (R01360, EC 4.1.3.4). Catalysed by hydroxymethylglutaryl-CoA lyase: HNV11_06050.

Reaction sequence 2:
Step 1: Propanoyl-CoA => (S)-Methylmalonyl-CoA. ATP + Propanoyl-CoA + HCO3- <=> ADP + Orthophosphate + (S)-Methylmalonyl-CoA (R01859, EC 6.4.1.3). Catalysed by propionyl-CoA carboxylase beta subunit: HNV11_13425.
Step 2: (S)-Methylmalonyl-CoA <=> (R)-Methylmalonyl-CoA. (R)-Methylmalonyl-CoA <=> (S)-Methylmalonyl-CoA (R02765, EC 5.1.99.1). Catalysed by methylmalonyl-CoA/ethylmalonyl-CoA epimerase: mce (HNV11_03760).
Step 3: (R)-Methylmalonyl-CoA <=> Succinyl-CoA (R00833, EC 5.4.99.2). Catalysed by methylmalonyl-CoA mutase: scpA (HNV11_02985), HNV11_02995.

Further reactions:
  (S)-2-Methylbutanoyl-CoA => 2-Methylbut-2-enoyl-CoA. (S)-2-Methylbutanoyl-CoA + Acceptor <=> 2-Methylbut-2-enoyl-CoA + Reduced acceptor (R03172, EC 1.3.8.1, 1.3.8.7). Catalysed by butyryl-CoA dehydrogenase: HNV11_18985; acyl-CoA dehydrogenase: HNV11_21645.
  2-Methylbut-2-enoyl-CoA => (2S,3S)-3-Hydroxy-2-methylbutanoyl-CoA. (2S,3S)-3-Hydroxy-2-methylbutanoyl-CoA <=> 2-Methylbut-2-enoyl-CoA + H2O (R04204, EC 4.2.1.17). Catalysed by 3-hydroxyacyl-CoA dehydrogenase / enoyl-CoA hydratase / 3-hydroxybutyryl-CoA epimerase: HNV11_01970.
  (2S,3S)-3-Hydroxy-2-methylbutanoyl-CoA <=> 2-Methylacetoacetyl-CoA. (2S,3S)-3-Hydroxy-2-methylbutanoyl-CoA + NAD+ <=> 2-Methylacetoacetyl-CoA + NADH + H+ (R04203, EC 1.1.1.35). Catalysed by 3-hydroxyacyl-CoA dehydrogenase / enoyl-CoA hydratase / 3-hydroxybutyryl-CoA epimerase: HNV11_01970.
  2-Methylacetoacetyl-CoA => Propanoyl-CoA + Acetyl-CoA. Propanoyl-CoA + Acetyl-CoA <=> CoA + 2-Methylacetoacetyl-CoA (R00927, EC 2.3.1.16). Catalysed by acetyl-CoA acyltransferase: HNV11_21065.
  Acetyl-CoA <=> Acetoacetyl-CoA. 2 Acetyl-CoA <=> CoA + Acetoacetyl-CoA (R00238, EC 2.3.1.16, 2.3.1.9). Catalysed by acetyl-CoA C-acetyltransferase: HNV11_01965, HNV11_16000; acetyl-CoA acyltransferase: HNV11_21065.
  2-Methylpropanoyl-CoA => 2-Methylprop-2-enoyl-CoA. 2-Methylpropanoyl-CoA + Acceptor <=> 2-Methylprop-2-enoyl-CoA + Reduced acceptor (R02661, EC 1.3.8.1, 1.3.8.7). Catalysed by butyryl-CoA dehydrogenase: HNV11_18985; acyl-CoA dehydrogenase: HNV11_21645.
  2-Methylprop-2-enoyl-CoA => (S)-3-Hydroxyisobutyryl-CoA. 2-Methylprop-2-enoyl-CoA + H2O <=> (S)-3-Hydroxyisobutyryl-CoA (R04224, EC 4.2.1.17). Catalysed by 3-hydroxyacyl-CoA dehydrogenase / enoyl-CoA hydratase / 3-hydroxybutyryl-CoA epimerase: HNV11_01970.
  (S)-Methylmalonate semialdehyde => Methylmalonate. (S)-Methylmalonate semialdehyde + NAD+ + H2O <=> Methylmalonate + NADH + H+ (R03869, EC 1.2.1.3). Catalysed by aldehyde dehydrogenase (NAD+): HNV11_13980.
  3-Methylcrotonyl-CoA <=> 3-Hydroxyisovaleryl-CoA. 3-Hydroxyisovaleryl-CoA <=> 3-Methylcrotonyl-CoA + H2O (R04137, EC 4.2.1.17). Catalysed by 3-hydroxyacyl-CoA dehydrogenase / enoyl-CoA hydratase / 3-hydroxybutyryl-CoA epimerase: HNV11_01970.
  Acetoacetate => Acetoacetyl-CoA. ATP + Acetoacetate + CoA <=> AMP + Diphosphate + Acetoacetyl-CoA (R01357, EC 6.2.1.16). Catalysed by acetoacetyl-CoA synthetase: HNV11_03155.
  L-Valine <=> 3-Methyl-2-oxobutanoic acid. L-Valine + 2-Oxoglutarate <=> 3-Methyl-2-oxobutanoic acid + L-Glutamate (R01214, EC 2.6.1.42). Catalysed by branched-chain amino acid aminotransferase: HNV11_16925, HNV11_22605.
  L-Isoleucine <=> (S)-3-Methyl-2-oxopentanoic acid. L-Isoleucine + 2-Oxoglutarate <=> (S)-3-Methyl-2-oxopentanoic acid + L-Glutamate (R02199, EC 2.6.1.42). Catalysed by branched-chain amino acid aminotransferase: HNV11_16925, HNV11_22605.

Name of this pathway: Valine, leucine and isoleucine degradation - Spirosoma taeanense
KEGG pathway stae00280
Class: Metabolism > Amino acid metabolism
